Organism: Caenorhabditis elegans

Inferred computationally, by protein orthology, from the curated human pathway; names of forms and residue numbers follow that pathway's proteins.

Steps (the source gives no order; links and order are inferred where one step's product is used by another):

Reaction 1: METAP1/2 demethylates GNAT1
Reaction: Homologues of GNAT1 -> L-Met + Homologues of GNAT1 (Met removed)
Location: cytosol
Catalysed by: METAP1/2, aminopeptidase activity (EC 3.4.11.-)
Where:
  Homologues of GNAT1 = any of GNAT1 (gpa-5), GNAT1 (gpa-18)
  L-Met = L-methionine zwitterion
  Homologues of GNAT1 (Met removed) = any of GNAT1 (Met removed) (gpa-5), GNAT1 (Met removed) (gpa-18)
  METAP1/2 = any of METAP1:2Co2+, METAP2:2Co2+
  METAP1:2Co2+ = complex of METAP1 (map-1), 2 Co2+
  Co2+ = cobalt atom
  METAP2:2Co2+ = complex of METAP2 (map-2), 2 Co2+
PMID: 17636946, 16274222, 17114291, 7644482
Leads to: step 2

Reaction 2: NMT1/2 transfer MYS to GNAT1
Reaction: Homologues of GNAT1 (Met removed) [cytosol] + MYS-CoA [cytosol] -> CoA-SH [cytosol] + Homologues of N-(C14:0)-GNAT1 [photoreceptor disc membrane]
Catalysed by: NMT1/2 [cytosol], glycylpeptide N-tetradecanoyltransferase activity (EC 2.3.1.97)
Where:
  MYS-CoA = myristoyl-CoA(4-)
  CoA-SH = coenzyme A(4-)
  Homologues of N-(C14:0)-GNAT1 = any of N-(C14:0)-GNAT1 (gpa-5), N-(C14:0)-GNAT1 (gpa-18)
  N-(C14:0)-GNAT1 (gpa-5): with N-myristoylglycine at 2
  N-(C14:0)-GNAT1 (gpa-18): with N-myristoylglycine at 2
  NMT1/2 = any of NMT1 (nmt-1), NMT2 (nmt-1)
PMID: 9506952, 3006923, 9353336

Reaction 3: GUCA binds Ca2+ to form GUCA:Ca2+
Reaction: GUCA [photoreceptor disc membrane] + Ca2+ [cytosol] -> GUCA:Ca2+ [photoreceptor disc membrane]
Where:
  GUCA = any of GUCA1A (ncs-2), GUCA1B (ncs-2), GUCA1C (ncs-2)
  GUCA:Ca2+ = any of GUCA1A:Ca2+, GUCA1B:Ca2+, GUCA1C:Ca2+
  GUCA1A:Ca2+ = complex of GUCA1A (ncs-2), Ca2+
  GUCA1B:Ca2+ = complex of Ca2+, GUCA1B (ncs-2)
  GUCA1C:Ca2+ = complex of GUCA1C (ncs-2), Ca2+
PMID: 9119368, 7983048, 10037746

Reaction 4: FNTA:FNTB transfers FARN to GNGT1
Reaction: gpc-1 [photoreceptor disc membrane] + FPP [cytosol] -> gpc-1 {S-farnesyl-L-cysteine} [photoreceptor disc membrane] + PPi [cytosol]
Catalysed by: FNTA:FNTB [cytosol], protein farnesyltransferase activity (EC 2.5.1.58)
Where:
  FPP = farnesyl diphosphate
  FNTA:FNTB = complex of fntb-1, fnta-1
PMID: 8494894, 12825937, 11687658, 12036349

Reaction 5: cGMP binds CNG channel to form cGMP:CNG channel
Reaction: cGMP [cytosol] + CNG channel [plasma membrane] -> cGMP:CNG channel [plasma membrane]
Where:
  cGMP = 3',5'-cyclic GMP(1-)
  CNG channel = complex of tax-2, 3 Homologues of CNGA1
  Homologues of CNGA1 = any of cng-1, che-6, CNGA1 (tax-4), cng-3, cng-2
  cGMP:CNG channel = complex of cGMP, CNG channel
PMID: 7682292, 1379636

Reaction 6: CALM1:Ca2+ binds CNG channel
Reaction: CNG channel [plasma membrane] + CALM1:4xCa2+ [cytosol] -> CALM1:Ca2+:CNG channel [plasma membrane]
Positive regulators: Ca2+ [cytosol]
Where:
  CALM1:4xCa2+ = complex of Homologues of CALM1, 4 Ca2+
  Homologues of CALM1 = any of cal-4, cal-2, pat-10, CALM1 (T09B4.4), CALM1 (cal-1), CALM1 (tnc-2), CALM1 (B0563.7), cal-3
  CALM1:Ca2+:CNG channel = complex of CNG channel, CALM1:4xCa2+
PMID: 7678445, 7525588, 7526403

Members (23): B0563.7, T09B4.4, cal-1, cal-2, cal-3, cal-4, che-6, cng-1, cng-2, cng-3, fnta-1, fntb-1, gpa-18, gpa-5, gpc-1, map-1, map-2, ncs-2, nmt-1, pat-10, tax-2, tax-4, tnc-2

Name of the pathway: Inactivation, recovery and regulation of the phototransduction cascade
Reactome R-CEL-2514859; GO: regulation of opsin-mediated signaling pathway (GO:0022400)

Parent pathway: The phototransduction cascade

PMID: 22658984, 20430952